Pathway: Arabinogalactan biosynthesis - Mycobacterium - Kutzneria buriramensis
KEGG pathway kbr00572
Organism: Kutzneria buriramensis (Prokaryotes > Bacteria > Actinomycetota > Kutzneria)
Genes are placed on KEGG's reference pathway by orthology. The organism may not use every step.
Only part of this genome's gene assignments is listed here.
Class: Metabolism > Glycan biosynthesis and metabolism

Just like lipoarabinomannan (map00571), arabinogalactan (AG) is a major heteropolysaccharide found on the mycobacterium cell wall. AG consists of a linear galactan chain of galactofuranosyl (Galf) residues covalently connected to peptidoglycan (PG), with branches of three similar arabinan chains comprising arabinofuranosyl (Araf) residues. The non-reducing ends of arabinans are often covalently attached to the long fatty acids of mycolic acids. Thus, the covalently linked network of PG and mycolylated AG, termed the mycolyl-arabinogalactan-peptidoglycan (mAGP) complex, forms an exceptionally robust cell wall and provides a permeability barrier to antibiotics.

Reactions:
  GlcNAc-pyrophosphoryldecaprenol + dTDP-L-rhamnose => Rhamnosyl-N-acetyl-glucosaminyl-decaprenyl diphosphate. dTDP-L-rhamnose + GlcNAc-pyrophosphoryldecaprenol <=> dTDP + Rhamnosyl-N-acetyl-glucosaminyl-decaprenyl diphosphate (R12077, EC 2.4.1.289). Catalysed by N-acetylglucosaminyl-diphospho-decaprenol L-rhamnosyltransferase: Q4V65_30605.
